DNA replication in Micromonospora matsumotoense

Class: Genetic information processing. Proteins placed by automatic annotation (unreviewed entries).

Member: ribonucleoside-diphosphate reductase (EC 1.17.4.1). Genes: GA0070216_12122 (A0A1C5AP71), GA0070216_12121 (A0A1C5APF7)
  a 2'-deoxyribonucleoside 5'-diphosphate + [thioredoxin]-disulfide + H2O = a ribonucleoside 5'-diphosphate + [thioredoxin]-dithiol [RHEA:23252]
